Pyrroloquinoline quinone biosynthesis in Reyranella soli

Class: Cofactor biosynthesis. Proteins placed by automatic annotation (unreviewed entries).

Member: pyrroloquinoline-quinone synthase (EC 1.3.3.11). Genes: pqqC (RSO01_40780, A0A512ND89)
  6-(2-amino-2-carboxyethyl)-7,8-dioxo-1,2,3,4,7,8-hexahydroquinoline-2,4-dicarboxylate + 3 O2 = pyrroloquinoline quinone + 2 H2O2 + 2 H2O + H(+) [RHEA:10692]
Member: PqqA peptide cyclase (EC 1.21.98.4). Genes: pqqE (RSO01_40800, A0A512NDB3)
  [PQQ precursor protein] + S-adenosyl-L-methionine = E-Y cross-linked-[PQQ precursor protein] + 5'-deoxyadenosine + L-methionine + H(+) [RHEA:56836]
Other members. Genes: pqqB (RSO01_40770, A0A512ND85), pqqD (RSO01_40790, A0A512NDA1)
